Nucleotide excision repair - Corynebacterium riegelii
KEGG pathway crie03420
Organism: Corynebacterium riegelii (Prokaryotes > Bacteria > Actinomycetota > Corynebacterium)
Genes are placed on KEGG's reference pathway by orthology. The organism may not use every step.
Only part of this genome's gene assignments is listed here.
Class: Genetic Information Processing > Replication and repair

Nucleotide excision repair (NER) is a mechanism to recognize and repair bulky DNA damage caused by compounds, environmental carcinogens, and exposure to UV-light. In humans hereditary defects in the NER pathway are linked to at least three diseases: xeroderma pigmentosum (XP), Cockayne syndrome (CS), and trichothiodystrophy (TTD). The repair of damaged DNA involves at least 30 polypeptides within two different sub-pathways of NER known as transcription-coupled repair (TCR-NER) and global genome repair (GGR-NER). TCR refers to the expedited repair of lesions located in the actively transcribed strand of genes by RNA polymerase II (RNAP II). In GGR-NER the first step of damage recognition involves XPC-hHR23B complex together with XPE complex (in prokaryotes, uvrAB complex). The following steps of GGR-NER and TCR-NER are similar.

Genes:
  AK829_04420: DNA ligase [K01972; EC 6.5.1.2]
  AK829_04010: DNA polymerase I [K02335; EC 2.7.7.7]
  AK829_06055: ATP-dependent DNA helicase PcrA [K03657; EC 5.6.2.4]
  AK829_06980: ATP-dependent DNA helicase [K03657; EC 5.6.2.4]
  AK829_06995: DNA helicase II [K03657; EC 5.6.2.4]
  AK829_01860: excinuclease ABC subunit A [K03701]
  AK829_03955: excinuclease ABC subunit A [K03701]
  AK829_03985: excinuclease ABC subunit B [K03702]
  AK829_03125: excinuclease ABC subunit C [K03703]
  AK829_05615: transcription-repair coupling factor [K03723; EC 5.6.2.4]
  AK829_06315: helicase [K10843; EC 5.6.2.4]
